L-phenylalanine degradation in Colwellia demingiae

Class: Amino-acid degradation. Proteins placed by automatic annotation (unreviewed entries).

Sub-pathway: acetoacetate and fumarate from L-phenylalanine
Step 1 of 6: phenylalanine 4-monooxygenase (EC 1.14.16.1). Genes: ESZ36_13505 (A0A5C6QER3)
  (6R)-L-erythro-5,6,7,8-tetrahydrobiopterin + L-phenylalanine + O2 = (4aS,6R)-4a-hydroxy-L-erythro-5,6,7,8-tetrahydrobiopterin + L-tyrosine [RHEA:20273]
